MapMan bin: Protein biosynthesis > ribosome biogenesis > large ribosomal subunit (LSU) > LSU proteome > component RPL3
Species: Zostera marina
Database: MapMan bin assignment (PLAZA 5.0)
Identifier: 17.1.2.1.1
Parent bin: Protein biosynthesis > ribosome biogenesis > large ribosomal subunit (LSU) > LSU proteome

Genes assigned to this bin (2):
- Zosma06g29990
- Zosma03g07180
